Amino sugar and nucleotide sugar metabolism - Ferruginibacter lapsinanis
KEGG pathway flp00520
Organism: Ferruginibacter lapsinanis (Prokaryotes > Bacteria > Bacteroidota > Ferruginibacter)
The steps and any description are KEGG's general ones. This genome's genes are matched to them by orthology.
Only part of this genome's gene assignments is listed here.
Class: Metabolism > Glycan biosynthesis and metabolism

UDP-GlcA/GalA biosynthesis, UDP-Glc => UDP-GlcA => UDP-GalA (module M00999, complete in this genome):
1. UDP-glucose => UDP-glucuronate. UDP-glucose + H2O + 2 NAD+ <=> UDP-glucuronate + 2 NADH + 2 H+ (R00286, EC 1.1.1.22). Catalysed by UDPglucose 6-dehydrogenase: LK994_07510.
2. UDP-glucuronate <=> UDP-D-galacturonate (R01385, EC 5.1.3.6). Catalysed by UDP-glucuronate 4-epimerase: LK994_03575.

UDP-MurNAc biosynthesis, Fru-6P => UDP-MurNAc (module M00995, partly present):
1. D-Fructose 6-phosphate => D-Glucosamine 6-phosphate. L-Glutamine + D-Fructose 6-phosphate <=> L-Glutamate + D-Glucosamine 6-phosphate (R00768, EC 2.6.1.16). Catalysed by glutamine---fructose-6-phosphate transaminase (isomerizing): glmS (LK994_00420).
2. D-Glucosamine 6-phosphate <=> alpha-D-Glucosamine 1-phosphate. Reaction R02060.
3. alpha-D-Glucosamine 1-phosphate => N-Acetyl-alpha-D-glucosamine 1-phosphate. Acetyl-CoA + alpha-D-Glucosamine 1-phosphate <=> CoA + N-Acetyl-alpha-D-glucosamine 1-phosphate (R05332, EC 2.3.1.157). Catalysed by bifunctional UDP-N-acetylglucosamine pyrophosphorylase / glucosamine-1-phosphate N-acetyltransferase: LK994_03590.
4. N-Acetyl-alpha-D-glucosamine 1-phosphate => UDP-N-acetyl-alpha-D-glucosamine. UTP + N-Acetyl-alpha-D-glucosamine 1-phosphate <=> Diphosphate + UDP-N-acetyl-alpha-D-glucosamine (R00416, EC 2.7.7.23). Catalysed by bifunctional UDP-N-acetylglucosamine pyrophosphorylase / glucosamine-1-phosphate N-acetyltransferase: LK994_03590.
5. UDP-N-acetyl-alpha-D-glucosamine => UDP-N-acetyl-3-(1-carboxyvinyl)-D-glucosamine. Phosphoenolpyruvate + UDP-N-acetyl-alpha-D-glucosamine <=> UDP-N-acetyl-3-(1-carboxyvinyl)-D-glucosamine + Orthophosphate (R00660, EC 2.5.1.7). Catalysed by UDP-N-acetylglucosamine 1-carboxyvinyltransferase: murA (LK994_03270).
6. UDP-N-acetyl-3-(1-carboxyvinyl)-D-glucosamine => UDP-N-acetylmuramate. UDP-N-acetylmuramate + NAD+ <=> UDP-N-acetyl-3-(1-carboxyvinyl)-D-glucosamine + NADH + H+ (R03191, EC 1.3.1.98). Catalysed by UDP-N-acetylmuramate dehydrogenase: murB (LK994_00105). Alternatively: UDP-N-acetylmuramate + NADP+ <=> UDP-N-acetyl-3-(1-carboxyvinyl)-D-glucosamine + NADPH + H+ (R03192, EC 1.3.1.98). Catalysed by UDP-N-acetylmuramate dehydrogenase: murB.

UDP-Glc biosynthesis, Glc => UDP-Glc (module M00549, partly present):
1. alpha-D-Glucose => alpha-D-Glucose 6-phosphate. ATP + alpha-D-Glucose <=> ADP + alpha-D-Glucose 6-phosphate (R01786, EC 2.7.1.2). Catalysed by glucokinase: LK994_11795.
2. alpha-D-Glucose 6-phosphate <=> D-Glucose 1-phosphate. D-Glucose 1-phosphate <=> alpha-D-Glucose 6-phosphate (R00959, EC 5.4.2.2). Catalysed by phosphoglucomutase: LK994_00950.
3. D-Glucose 1-phosphate <=> UDP-glucose. Reaction R00289.

GDP-Man biosynthesis, Man => GDP-Man (module M01015, partly present):
1. D-Mannose => D-Mannose 6-phosphate. Reaction R01326.
2. D-Mannose 6-phosphate <=> D-Mannose 1-phosphate (R01818, EC 5.4.2.8). Catalysed by phosphomannomutase: glmM (LK994_10020).
3. D-Mannose 1-phosphate <=> GDP-mannose. GTP + D-Mannose 1-phosphate <=> Diphosphate + GDP-mannose (R00885, EC 2.7.7.13). Catalysed by mannose-1-phosphate guanylyltransferase: LK994_04480.

Further reactions:
* 1,6-Anhydro-N-acetyl-beta-muramate => N-Acetylmuramic acid 6-phosphate. ATP + 1,6-Anhydro-N-acetyl-beta-muramate + H2O <=> ADP + N-Acetylmuramic acid 6-phosphate (R12755, EC 2.7.1.170). Catalysed by anhydro-N-acetylmuramic acid kinase: LK994_07180.
* alpha-D-Galactose => alpha-D-Galactose 1-phosphate. ATP + alpha-D-Galactose <=> ADP + alpha-D-Galactose 1-phosphate (R01092, EC 2.7.1.6). Catalysed by galactokinase: galK (LK994_03720).
* UDP-glucose <=> UDP-alpha-D-galactose (R00291, EC 5.1.3.2). Catalysed by UDP-glucose 4-epimerase: galE (LK994_03130).
* UDP-N-acetyl-alpha-D-glucosamine <=> UDP-N-acetyl-D-galactosamine (R00418, EC 5.1.3.7). Catalysed by UDP-N-acetylglucosamine/UDP-N-acetyl-alpha-D-glucosaminouronate 4-epimerase: LK994_07525.
* alpha-D-Glucose 6-phosphate <=> beta-D-Fructose 6-phosphate (R02740, EC 5.3.1.9). Catalysed by glucose-6-phosphate isomerase: pgi (LK994_12435).
* alpha-D-Glucose 6-phosphate <=> D-Fructose 6-phosphate (R13199, EC 5.3.1.9). Catalysed by glucose-6-phosphate isomerase: pgi.
* D-Glucose 1-phosphate <=> ADP-glucose. ATP + D-Glucose 1-phosphate <=> Diphosphate + ADP-glucose (R00948, EC 2.7.7.27). Catalysed by glucose-1-phosphate adenylyltransferase: LK994_11810.
* D-Glucose 1-phosphate <=> CDP-glucose. CTP + D-Glucose 1-phosphate <=> Diphosphate + CDP-glucose (R00956, EC 2.7.7.33). Catalysed by glucose-1-phosphate cytidylyltransferase: rfbF (LK994_10425).
* D-Glucose 1-phosphate => dTDP-glucose. dTTP + D-Glucose 1-phosphate <=> Diphosphate + dTDP-glucose (R02328, EC 2.7.7.24). Catalysed by glucose-1-phosphate thymidylyltransferase: LK994_02120, rfbA (LK994_03660).

Modules complete in this genome:
* UDP-GlcA/GalA biosynthesis, UDP-Glc => UDP-GlcA => UDP-GalA (M00999)
